# Wdr81
Organism: Mus musculus (translated from human by orthology)
Evidence: text mining, prediction, high-throughput screens or automatic expansion of pathway diagrams; not curated as such by hand
Identifier: Q5ND34
Protein name: WD repeat-containing protein 81

Text-mined or predicted regulation:
Transcription factors without a cited paper, each regulates transcription of Wdr81: Atf1, Bach1, Foxp2, Hmgn3, Irf3, Rfx5, Six5, Srebf1, Znf207 [ReMap, DoRothEA confidence D]; Atf3, Max, Nfe2, Nfya, Nfyb, Sin3a, Sp1, Usf1 [ENCODE-proximal]; Cebpa, Ctcf, Esr1, Fos, Foxa1, Hnf4a, Vdr, Znf263 [PAZAR, DoRothEA confidence D]; E2f1, Ets1 [HOCOMOCO, PAZAR, DoRothEA confidence C]; Mitf [HOCOMOCO, JASPAR, PAZAR, DoRothEA confidence C]; Mxi1 [JASPAR, ReMap, DoRothEA confidence C]; Tfap2c [JASPAR, PAZAR, DoRothEA confidence C]; Usf2 [ARACNe-GTEx, ENCODE-proximal, HOCOMOCO, JASPAR, ReMap, DoRothEA confidence B]